LPS lipid A biosynthesis in Streptomyces bauhiniae

Class: Bacterial outer membrane biogenesis. Proteins placed by automatic annotation (unreviewed entries).

Member: UDP-N-acetylglucosamine diphosphorylase (EC 2.7.7.23); glucosamine-1-phosphate N-acetyltransferase (EC 2.3.1.157). Genes: glmU (E5083_23220, A0A4Z1CXQ0)
  N-acetyl-alpha-D-glucosamine 1-phosphate + UTP + H(+) = UDP-N-acetyl-alpha-D-glucosamine + diphosphate [RHEA:13509]
  alpha-D-glucosamine 1-phosphate + acetyl-CoA = N-acetyl-alpha-D-glucosamine 1-phosphate + CoA + H(+) [RHEA:13725]
